A KEGG organism pathway
Organism: Tetraodon nigroviridis (spotted green pufferfish) (Eukaryotes > Animals > Fishes > other Teleostei)
Projected from a reference pathway through KEGG orthologs, so not all of it need apply to this organism.
Only part of this genome's gene assignments is listed here.

Reaction sequence 1
Step 1: Uracil <=> 5,6-Dihydrouracil. 5,6-Dihydrouracil + NADP+ <=> Uracil + NADPH + H+ (R00978, EC 1.3.1.2). Catalysed by dihydropyrimidine dehydrogenase (NADP+): GSTEN00010070G001.
Step 2: 5,6-Dihydrouracil <=> 3-Ureidopropionate. 5,6-Dihydrouracil + H2O <=> 3-Ureidopropionate (R02269, EC 3.5.2.2). Catalysed by dihydropyrimidinase: GSTEN00015639G001.
Step 3: 3-Ureidopropionate => beta-Alanine. 3-Ureidopropionate + H2O <=> beta-Alanine + CO2 + Ammonia (R00905, EC 3.5.1.6). Catalysed by beta-ureidopropionase: GSTEN00021591G001.
Step 4: New starting compound: Thymine <=> (R)-5,6-Dihydrothymine. (R)-5,6-Dihydrothymine + NADP+ <=> Thymine + NADPH + H+ (R01415, EC 1.3.1.2). Catalysed by dihydropyrimidine dehydrogenase (NADP+): GSTEN00010070G001.
Step 5: (R)-5,6-Dihydrothymine <=> (R)-3-Ureidoisobutyrate. (R)-5,6-Dihydrothymine + H2O <=> (R)-3-Ureidoisobutyrate (R03055, EC 3.5.2.2). Catalysed by dihydropyrimidinase: GSTEN00015639G001.
Step 6: (R)-3-Ureidoisobutyrate => (R)-3-Amino-2-methylpropanoate. (R)-3-Ureidoisobutyrate + H2O <=> (R)-3-Amino-2-methylpropanoate + CO2 + Ammonia (R04666, EC 3.5.1.6). Catalysed by beta-ureidopropionase: GSTEN00021591G001.

Reaction sequence 2
Step 1: UMP <=> UDP. ATP + UMP <=> ADP + UDP (R00158, EC 2.7.4.14). Catalysed by UMP-CMP kinase: GSTEN00012140G001, GSTEN00014984G001; UMP-CMP kinase 2, mitochondrial: GSTEN00032163G001.
Step 2: UDP <=> UTP. ATP + UDP <=> ADP + UTP (R00156, EC 2.7.4.6). Catalysed by nucleoside-diphosphate kinase: GSTEN00002334G001, GSTEN00004660G001, GSTEN00021805G001, GSTEN00025766G001, GSTEN00025768G001, GSTEN00030305G001, GSTEN00035067G001.
Step 3: UTP => CTP. ATP + UTP + Ammonia <=> ADP + Orthophosphate + CTP (R00571, EC 6.3.4.2). Catalysed by CTP synthase: GSTEN00010380G001, GSTEN00018642G001. Alternatively: ATP + UTP + L-Glutamine + H2O <=> ADP + Orthophosphate + CTP + L-Glutamate (R00573, EC 6.3.4.2). Catalysed by CTP synthase: GSTEN00010380G001, GSTEN00018642G001.
Step 4: CTP <=> CDP. ATP + CDP <=> ADP + CTP (R00570, EC 2.7.4.6). Catalysed by nucleoside-diphosphate kinase: GSTEN00002334G001, GSTEN00004660G001, GSTEN00021805G001, GSTEN00025766G001, GSTEN00025768G001, GSTEN00030305G001, GSTEN00035067G001.

Reaction sequence 3
Step 1: ADP => dADP. dADP + Thioredoxin disulfide + H2O <=> Thioredoxin + ADP (R02017, EC 1.17.4.1). Catalysed by ribonucleoside-diphosphate reductase subunit M1: GSTEN00014797G001, GSTEN00022159G001; ribonucleoside-diphosphate reductase subunit M2: GSTEN00000721G001, GSTEN00003453G001, GSTEN00003455G001, GSTEN00003458G001, GSTEN00012923G001.
Step 2: dADP => dATP. ATP + dADP <=> ADP + dATP (R01137, EC 2.7.4.6). Catalysed by nucleoside-diphosphate kinase: GSTEN00002334G001, GSTEN00004660G001, GSTEN00021805G001, GSTEN00025766G001, GSTEN00025768G001, GSTEN00030305G001, GSTEN00035067G001.
Step 3: New starting compound: GDP => dGDP. dGDP + Thioredoxin disulfide + H2O <=> GDP + Thioredoxin (R02019, EC 1.17.4.1). Catalysed by ribonucleoside-diphosphate reductase subunit M1: GSTEN00014797G001, GSTEN00022159G001; ribonucleoside-diphosphate reductase subunit M2: GSTEN00000721G001, GSTEN00003453G001, GSTEN00003455G001, GSTEN00003458G001, GSTEN00012923G001.
Step 4: dGDP => dGTP. ATP + dGDP <=> ADP + dGTP (R01857, EC 2.7.4.6). Catalysed by nucleoside-diphosphate kinase: GSTEN00002334G001, GSTEN00004660G001, GSTEN00021805G001, GSTEN00025766G001, GSTEN00025768G001, GSTEN00030305G001, GSTEN00035067G001.
Step 5: New starting compound: CDP => dCDP. dCDP + Thioredoxin disulfide + H2O <=> Thioredoxin + CDP (R02024, EC 1.17.4.1). Catalysed by ribonucleoside-diphosphate reductase subunit M1: GSTEN00014797G001, GSTEN00022159G001; ribonucleoside-diphosphate reductase subunit M2: GSTEN00000721G001, GSTEN00003453G001, GSTEN00003455G001, GSTEN00003458G001, GSTEN00012923G001.
Step 6: dCDP <=> dCTP. ATP + dCDP <=> ADP + dCTP (R02326, EC 2.7.4.6). Catalysed by nucleoside-diphosphate kinase: GSTEN00002334G001, GSTEN00004660G001, GSTEN00021805G001, GSTEN00025766G001, GSTEN00025768G001, GSTEN00030305G001, GSTEN00035067G001.
Step 7: New starting compound: UDP => dUDP. dUDP + Thioredoxin disulfide + H2O <=> Thioredoxin + UDP (R02018, EC 1.17.4.1). Catalysed by ribonucleoside-diphosphate reductase subunit M1: GSTEN00014797G001, GSTEN00022159G001; ribonucleoside-diphosphate reductase subunit M2: GSTEN00000721G001, GSTEN00003453G001, GSTEN00003455G001, GSTEN00003458G001, GSTEN00012923G001.
Step 8: dUDP <=> dUTP. ATP + dUDP <=> ADP + dUTP (R02331, EC 2.7.4.6). Catalysed by nucleoside-diphosphate kinase: GSTEN00002334G001, GSTEN00004660G001, GSTEN00021805G001, GSTEN00025766G001, GSTEN00025768G001, GSTEN00030305G001, GSTEN00035067G001.

Reaction sequence 4
Step 1: L-Glutamine => Carbamoyl phosphate. 2 ATP + L-Glutamine + HCO3- + H2O <=> 2 ADP + Orthophosphate + L-Glutamate + Carbamoyl phosphate (R00575, EC 6.3.5.5). Catalysed by carbamoyl-phosphate synthase small subunit: GSTEN00009791G001; carbamoyl-phosphate synthase / aspartate carbamoyltransferase / dihydroorotase: GSTEN00009790G001.
Step 2: Carbamoyl phosphate => N-Carbamoyl-L-aspartate. Carbamoyl phosphate + L-Aspartate <=> Orthophosphate + N-Carbamoyl-L-aspartate (R01397, EC 2.1.3.2). Catalysed by carbamoyl-phosphate synthase / aspartate carbamoyltransferase / dihydroorotase: GSTEN00009790G001.
Step 3: N-Carbamoyl-L-aspartate <=> (S)-Dihydroorotate. (S)-Dihydroorotate + H2O <=> N-Carbamoyl-L-aspartate (R01993, EC 3.5.2.3). Catalysed by carbamoyl-phosphate synthase / aspartate carbamoyltransferase / dihydroorotase: GSTEN00009790G001.
Step 4: (S)-Dihydroorotate <=> Orotate. (S)-Dihydroorotate + Quinone <=> Orotate + Hydroquinone (R01868, EC 1.3.5.2). Catalysed by dihydroorotate dehydrogenase: GSTEN00010523G001.
Step 5: Orotate + 5-Phospho-alpha-D-ribose 1-diphosphate <=> Orotidine 5'-phosphate. Orotidine 5'-phosphate + Diphosphate <=> Orotate + 5-Phospho-alpha-D-ribose 1-diphosphate (R01870, EC 2.4.2.10). Catalysed by uridine monophosphate synthetase: GSTEN00031620G001.
Step 6: Orotidine 5'-phosphate => UMP. Orotidine 5'-phosphate <=> UMP + CO2 (R00965, EC 4.1.1.23). Catalysed by uridine monophosphate synthetase: GSTEN00031620G001.

Reaction sequence 5 (genes listed for only part of it)
Step 1: UDP => dUDP. Reaction R02018 (GSTEN00014797G001, GSTEN00022159G001, GSTEN00000721G001, GSTEN00003453G001, GSTEN00003455G001, GSTEN00003458G001, GSTEN00012923G001), as in step 7 of reaction sequence 3.
Step 2: dUDP <=> dUTP. Reaction R02331 (GSTEN00002334G001, GSTEN00004660G001, GSTEN00021805G001, GSTEN00025766G001, GSTEN00025768G001, GSTEN00030305G001, GSTEN00035067G001), as in step 8 of reaction sequence 3.
Step 3: dUTP => dUMP. dUTP + H2O <=> dUMP + Diphosphate (R02100, EC 3.6.1.23). Catalysed by dUTP diphosphatase: GSTEN00018078G001.
Step 4: dUMP => dTMP. Reaction R02101 or R06613.
Step 5: dTMP => dTDP. ATP + dTMP <=> ADP + dTDP (R02094, EC 2.7.4.9). Catalysed by dTMP kinase: GSTEN00004882G001.
Step 6: dTDP <=> dTTP. ATP + dTDP <=> ADP + dTTP (R02093, EC 2.7.4.6). Catalysed by nucleoside-diphosphate kinase: GSTEN00002334G001, GSTEN00004660G001, GSTEN00021805G001, GSTEN00025766G001, GSTEN00025768G001, GSTEN00030305G001, GSTEN00035067G001.

Further reactions
- UMP => Uridine. UMP + H2O <=> Uridine + Orthophosphate (R00963, EC 3.1.3.5). Catalysed by 5'-nucleotidase: GSTEN00003310G001, GSTEN00014222G001, GSTEN00016053G001, GSTEN00017338G001, GSTEN00022699G001, GSTEN00023022G001, GSTEN00026217G001, GSTEN00032443G001; 5'-nucleotidase: GSTEN00003971G001.
- Uridine => UMP. ATP + Uridine <=> ADP + UMP (R00964, EC 2.7.1.48). Catalysed by uridine kinase: GSTEN00009786G001, GSTEN00013361G001, GSTEN00014402G001, GSTEN00023499G001, GSTEN00033184G001.
- Uracil <=> Pseudouridine 5'-phosphate. Uracil + D-Ribose 5-phosphate <=> Pseudouridine 5'-phosphate + H2O (R01055, EC 4.2.1.70). Catalysed by pseudouridylate synthase: GSTEN00029718G001.
- Uridine => UMP. UTP + Uridine <=> UDP + UMP (R00967). Catalysed by uridine kinase: GSTEN00009786G001, GSTEN00013361G001, GSTEN00014402G001, GSTEN00023499G001, GSTEN00033184G001.
- Uridine => UMP. GTP + Uridine <=> GDP + UMP (R00968, EC 2.7.1.48). Catalysed by uridine kinase: GSTEN00009786G001, GSTEN00013361G001, GSTEN00014402G001, GSTEN00023499G001, GSTEN00033184G001.
- Uridine => UMP. ITP + Uridine <=> IDP + UMP (R00970). Catalysed by uridine kinase: GSTEN00009786G001, GSTEN00013361G001, GSTEN00014402G001, GSTEN00023499G001, GSTEN00033184G001.
- Uridine <=> Uracil. Uridine + Orthophosphate <=> Uracil + alpha-D-Ribose 1-phosphate (R01876, EC 2.4.2.3). Catalysed by uridine phosphorylase: GSTEN00000958G001, GSTEN00030565G001, GSTEN00034076G001.
- Uridine => UMP. dGTP + Uridine <=> dGDP + UMP (R01880). Catalysed by uridine kinase: GSTEN00009786G001, GSTEN00013361G001, GSTEN00014402G001, GSTEN00023499G001, GSTEN00033184G001.
- Uridine => UMP. dTTP + Uridine <=> dTDP + UMP (R02097). Catalysed by uridine kinase: GSTEN00009786G001, GSTEN00013361G001, GSTEN00014402G001, GSTEN00023499G001, GSTEN00033184G001.
- Uridine => UMP. dCTP + Uridine <=> dCDP + UMP (R02327). Catalysed by uridine kinase: GSTEN00009786G001, GSTEN00013361G001, GSTEN00014402G001, GSTEN00023499G001, GSTEN00033184G001.
- Uridine => UMP. dUTP + Uridine <=> dUDP + UMP (R02332). Catalysed by uridine kinase: GSTEN00009786G001, GSTEN00013361G001, GSTEN00014402G001, GSTEN00023499G001, GSTEN00033184G001.
- UDP => UMP. UDP + H2O <=> UMP + Orthophosphate (R00155, EC 3.6.1.5, 3.6.1.6). Catalysed by apyrase: GSTEN00004166G001, GSTEN00035403G001; ectonucleoside triphosphate diphosphohydrolase 5/6: GSTEN00020303G001, GSTEN00025012G001, GSTEN00032296G001; soluble calcium-activated nucleotidase 1: GSTEN00018574G001, GSTEN00026236G001; ectonucleoside triphosphate diphosphohydrolase 4: GSTEN00020435G001.
- dUMP => dUDP. ATP + dUMP <=> ADP + dUDP (R02098, EC 2.7.4.9). Catalysed by dTMP kinase: GSTEN00004882G001.
- dUMP => Deoxyuridine. dUMP + H2O <=> Deoxyuridine + Orthophosphate (R02102, EC 3.1.3.5, 3.1.3.89). Catalysed by 5'-nucleotidase: GSTEN00003310G001, GSTEN00014222G001, GSTEN00016053G001, GSTEN00017338G001, GSTEN00022699G001, GSTEN00023022G001, GSTEN00026217G001, GSTEN00032443G001; 5'-deoxynucleotidase: GSTEN00020672G001; 5'-nucleotidase: GSTEN00003971G001.
- Deoxyuridine => dUMP. ATP + Deoxyuridine <=> ADP + dUMP (R02099, EC 2.7.1.21). Catalysed by thymidine kinase: GSTEN00003812G001, GSTEN00026239G001.
- Deoxyuridine <=> Uracil. Deoxyuridine + Orthophosphate <=> Uracil + 2-Deoxy-D-ribose 1-phosphate (R02484, EC 2.4.2.3, 2.4.2.4). Catalysed by uridine phosphorylase: GSTEN00000958G001, GSTEN00030565G001, GSTEN00034076G001; thymidine phosphorylase: GSTEN00003167G001, GSTEN00004058G001.
- dTMP => Thymidine. dTMP + H2O <=> Thymidine + Orthophosphate (R01569, EC 3.1.3.5, 3.1.3.89). Catalysed by 5'-nucleotidase: GSTEN00003310G001, GSTEN00014222G001, GSTEN00016053G001, GSTEN00017338G001, GSTEN00022699G001, GSTEN00023022G001, GSTEN00026217G001, GSTEN00032443G001; 5'-deoxynucleotidase: GSTEN00020672G001; 5'-nucleotidase: GSTEN00003971G001.
- Thymidine => dTMP. ATP + Thymidine <=> ADP + dTMP (R01567, EC 2.7.1.21). Catalysed by thymidine kinase: GSTEN00003812G001, GSTEN00026239G001.
- Thymidine <=> Thymine + 2-Deoxy-D-ribose 1-phosphate. Thymidine + Orthophosphate <=> Thymine + 2-Deoxy-D-ribose 1-phosphate (R01570, EC 2.4.2.4). Catalysed by thymidine phosphorylase: GSTEN00003167G001, GSTEN00004058G001.
- dTDP => dTMP. dTDP + H2O <=> dTMP + Orthophosphate (R02092, EC 3.6.1.5). Catalysed by apyrase: GSTEN00004166G001, GSTEN00035403G001.
- dTTP => dTDP. dTTP + H2O <=> dTDP + Orthophosphate (R02095, EC 3.6.1.5). Catalysed by apyrase: GSTEN00004166G001, GSTEN00035403G001.
- dTTP => dTMP. dTTP + H2O <=> dTMP + Diphosphate (R11323, EC 3.6.1.9). Catalysed by ectonucleotide pyrophosphatase/phosphodiesterase family member 1/3: GSTEN00009672G001, GSTEN00030408G001.
- UTP => UDP. UTP + H2O <=> UDP + Orthophosphate (R00159, EC 3.6.1.5). Catalysed by apyrase: GSTEN00004166G001, GSTEN00035403G001.
- UTP => UMP. UTP + H2O <=> UMP + Diphosphate (R00662, EC 3.6.1.9). Catalysed by ectonucleotide pyrophosphatase/phosphodiesterase family member 1/3: GSTEN00009672G001, GSTEN00030408G001.
- CTP => CMP. CTP + H2O <=> CMP + Diphosphate (R00515, EC 3.6.1.9). Catalysed by ectonucleotide pyrophosphatase/phosphodiesterase family member 1/3: GSTEN00009672G001, GSTEN00030408G001.
- Cytidine => CMP. ATP + Cytidine <=> ADP + CMP (R00513, EC 2.7.1.48). Catalysed by uridine kinase: GSTEN00009786G001, GSTEN00013361G001, GSTEN00014402G001, GSTEN00023499G001, GSTEN00033184G001.
- CMP => Cytidine. CMP + H2O <=> Cytidine + Orthophosphate (R00511, EC 3.1.3.5, 3.1.3.91). Catalysed by 5'-nucleotidase: GSTEN00003310G001, GSTEN00014222G001, GSTEN00016053G001, GSTEN00017338G001, GSTEN00022699G001, GSTEN00023022G001, GSTEN00026217G001, GSTEN00032443G001; 5'-nucleotidase: GSTEN00003971G001; 7-methylguanosine nucleotidase: GSTEN00003637G001, GSTEN00009394G001.
- Cytidine => CMP. UTP + Cytidine <=> UDP + CMP (R00516). Catalysed by uridine kinase: GSTEN00009786G001, GSTEN00013361G001, GSTEN00014402G001, GSTEN00023499G001, GSTEN00033184G001.
- CMP <=> CDP. ATP + CMP <=> ADP + CDP (R00512, EC 2.7.4.14). Catalysed by UMP-CMP kinase: GSTEN00012140G001, GSTEN00014984G001; UMP-CMP kinase 2, mitochondrial: GSTEN00032163G001.
- CDP => CMP. CDP + H2O <=> CMP + Orthophosphate (R00514, EC 3.6.1.5). Catalysed by apyrase: GSTEN00004166G001, GSTEN00035403G001.
- dCTP => dCMP. dCTP + H2O <=> dCMP + Diphosphate (R01668, EC 3.6.1.12). Catalysed by dCTP diphosphatase: GSTEN00004075G001.
- dCMP => dUMP. dCMP + H2O <=> dUMP + Ammonia (R01663, EC 3.5.4.12). Catalysed by dCMP deaminase: GSTEN00019988G001.
- dCMP => Deoxycytidine. dCMP + H2O <=> Deoxycytidine + Orthophosphate (R01664, EC 3.1.3.5, 3.1.3.89). Catalysed by 5'-nucleotidase: GSTEN00003310G001, GSTEN00014222G001, GSTEN00016053G001, GSTEN00017338G001, GSTEN00022699G001, GSTEN00023022G001, GSTEN00026217G001, GSTEN00032443G001; 5'-deoxynucleotidase: GSTEN00020672G001; 5'-nucleotidase: GSTEN00003971G001.
- Deoxycytidine => dCMP. ATP + Deoxycytidine <=> ADP + dCMP (R01666, EC 2.7.1.74). Catalysed by deoxycitidine/deoxyadenosine/deoxyguanosine kinase: GSTEN00014362G001, GSTEN00014659G001.
- dCMP <=> dCDP. ATP + dCMP <=> ADP + dCDP (R01665, EC 2.7.4.14). Catalysed by UMP-CMP kinase: GSTEN00012140G001, GSTEN00014984G001; UMP-CMP kinase 2, mitochondrial: GSTEN00032163G001.
- 2'-Deoxy-5-hydroxymethylcytidine-5'-diphosphate => 2'-Deoxy-5-hydroxymethylcytidine-5'-triphosphate. 2'-Deoxy-5-hydroxymethylcytidine-5'-diphosphate + ATP <=> 2'-Deoxy-5-hydroxymethylcytidine-5'-triphosphate + ADP (R00139, EC 2.7.4.6). Catalysed by nucleoside-diphosphate kinase: GSTEN00002334G001, GSTEN00004660G001, GSTEN00021805G001, GSTEN00025766G001, GSTEN00025768G001, GSTEN00030305G001, GSTEN00035067G001.
- Deoxycytidine => Deoxyuridine. Deoxycytidine + H2O <=> Deoxyuridine + Ammonia (R02485, EC 3.5.4.5). Catalysed by cytidine deaminase: GSTEN00024359G001; cytidine deaminase: GSTEN00027133G001.
- Cytidine => CMP. GTP + Cytidine <=> GDP + CMP (R00517, EC 2.7.1.48). Catalysed by uridine kinase: GSTEN00009786G001, GSTEN00013361G001, GSTEN00014402G001, GSTEN00023499G001, GSTEN00033184G001.
- Cytidine => CMP. dATP + Cytidine <=> dADP + CMP (R01548). Catalysed by uridine kinase: GSTEN00009786G001, GSTEN00013361G001, GSTEN00014402G001, GSTEN00023499G001, GSTEN00033184G001.
- Cytidine => Uridine. Cytidine + H2O <=> Uridine + Ammonia (R01878, EC 3.5.4.5). Catalysed by cytidine deaminase: GSTEN00024359G001; cytidine deaminase: GSTEN00027133G001.
- Cytidine => CMP. dGTP + Cytidine <=> dGDP + CMP (R02091). Catalysed by uridine kinase: GSTEN00009786G001, GSTEN00013361G001, GSTEN00014402G001, GSTEN00023499G001, GSTEN00033184G001.
- Cytidine => CMP. dCTP + Cytidine <=> dCDP + CMP (R02371). Catalysed by uridine kinase: GSTEN00009786G001, GSTEN00013361G001, GSTEN00014402G001, GSTEN00023499G001, GSTEN00033184G001.
- Cytidine => CMP. dUTP + Cytidine <=> dUDP + CMP (R02372). Catalysed by uridine kinase: GSTEN00009786G001, GSTEN00013361G001, GSTEN00014402G001, GSTEN00023499G001, GSTEN00033184G001.
- CTP => CDP. CTP + H2O <=> CDP + Orthophosphate (R00569, EC 3.6.1.5). Catalysed by apyrase: GSTEN00004166G001, GSTEN00035403G001.
- P1,P4-Bis(5'-uridyl) tetraphosphate => UTP. P1,P4-Bis(5'-uridyl) tetraphosphate + H2O <=> UTP + UMP (R00969, EC 3.6.1.17). Catalysed by bis(5'-nucleosidyl)-tetraphosphatase: GSTEN00020159G001.
- Pseudouridine => Pseudouridine 5'-phosphate. ATP + Pseudouridine <=> ADP + Pseudouridine 5'-phosphate (R03315, EC 2.7.1.83). Catalysed by pseudouridylate synthase / pseudouridine kinase: GSTEN00029718G001.

This pathway is Pyrimidine metabolism - Tetraodon nigroviridis (spotted green pufferfish).
KEGG pathway tng00240
Class: Metabolism > Nucleotide metabolism

Modules complete in this genome
- Pyrimidine degradation, uracil => beta-alanine, thymine => 3-aminoisobutanoate (M00046)
- Pyrimidine ribonucleotide biosynthesis, UMP => UDP/UTP,CDP/CTP (M00052)
- Deoxyribonucleotide biosynthesis, ADP/GDP/CDP/UDP => dATP/dGTP/dCTP/dUTP (M00053)
